Biotin biosynthesis in Emergencia timonensis CE91-St48

Genome GCF_022845775.1 (Clostridia); 4 of 8 orthologous groups present.

- UbiE, Ubiquinone/menaquinone biosynthesis C-methylase UbiE/MenG (COG2226): MWM00_RS02140 (WP_067534963.1, 275 aa), MWM00_RS03245 (WP_118336471.1, 211 aa), MWM00_RS04510 (WP_067536281.1, 207 aa), MWM00_RS05545 (WP_244384502.1, 162 aa), MWM00_RS09010 (WP_182435518.1, 196 aa), MWM00_RS10245 (WP_118334694.1, 204 aa), MWM00_RS11720 (WP_118334120.1, 247 aa), MWM00_RS11820 (WP_118334076.1, 660 aa), MWM00_RS17080 (WP_118333036.1, 187 aa)
- BioF, 7-keto-8-aminopelargonate synthetase (COG0156; EC 2.3.1.47): MWM00_RS02560 (WP_067535176.1, 398 aa)
  6-carboxyhexanoyl-[ACP] + L-alanine + H(+) = (8S)-8-amino-7-oxononanoate + holo-[ACP] + CO2
- BioB, Biotin synthase (COG0502; EC 2.8.1.6): MWM00_RS06395 (WP_118336023.1, 335 aa), MWM00_RS06445 (WP_067537629.1, 340 aa), MWM00_RS14915 (WP_227142589.1, 346 aa), MWM00_RS17740 (WP_067532445.1, 354 aa)
  (4R,5S)-dethiobiotin + (sulfur carrier)-SH + 2 reduced [2Fe-2S]-[ferredoxin] + 2 S-adenosyl-L-methionine = (sulfur carrier)-H + biotin + 2 5'-deoxyadenosine + 2 L-methionine + 2 oxidized [2Fe-2S]-[ferredoxin]
- BirA2, Biotin-protein ligase (COG0340; EC 6.3.4.15): MWM00_RS19360 (WP_182435643.1, 324 aa)
  biotin + L-lysyl-[protein] + ATP = N(6)-biotinyl-L-lysyl-[protein] + AMP + diphosphate + H(+)
Not found in this genome: CypX (COG2124), BioW (COG1424), BioA (COG0161), BioD (COG0132)
